Myo-inositol degradation into acetyl-CoA in Neobacillus mesonae

Class: Polyol metabolism. Proteins placed by automatic annotation (unreviewed entries).

Sub-pathway: acetyl-CoA from myo-inositol
Step 7 of 7: methylmalonate-semialdehyde dehydrogenase (CoA acylating) (EC 1.2.1.27). Genes: mmsA (CHR53_13780, A0A3T0HYY3)
  2-methyl-3-oxopropanoate + NAD(+) + CoA + H2O = propanoyl-CoA + hydrogencarbonate + NADH + H(+) [RHEA:20804]
  3-oxopropanoate + NAD(+) + CoA + H2O = hydrogencarbonate + acetyl-CoA + NADH + H(+) [RHEA:76615]
